Organism: Carica papaya
Source: MapMan bin assignment (PLAZA 5.0)

UDP-glucose:sterol glucosyltransferase (2):
Cpa.g.sc8.181, Cpa.g.sc21.209

MapMan bin: Lipid metabolism > phytosterol biosynthesis > phytosterol glycosylation
Identifier: 5.5.3
Parent bin: Lipid metabolism > phytosterol biosynthesis
Child terms with annotated genes: Lipid metabolism > phytosterol biosynthesis > phytosterol glycosylation > UDP-glucose:sterol glucosyltransferase (2)
